Nitrate reduction (assimilation) in Mycolicibacterium alvei

Class: Nitrogen metabolism. Proteins placed by automatic annotation (unreviewed entries).

Member: assimilatory sulfite reductase (ferredoxin) (EC 1.8.7.1). Genes: nirB (MALV_32330, A0A6N4UUJ7)
  hydrogen sulfide + 6 oxidized [2Fe-2S]-[ferredoxin] + 3 H2O = sulfite + 6 reduced [2Fe-2S]-[ferredoxin] + 7 H(+) [RHEA:23132]
